Organism: Tenacibaculum jejuense. Proteins placed by automatic annotation (unreviewed entries).

Sub-pathway: (S)-malate from fumarate
Step 1 of 1: fumarate hydratase (EC 4.2.1.2). Genes: fumC (TJEJU_1900, A0A238U9D0)
  (S)-malate = fumarate + H2O [RHEA:12460]

Sub-pathway: oxaloacetate from (S)-malate (quinone route)
Step 1 of 1: malate dehydrogenase (quinone) (EC 1.1.5.4). Genes: mqo (TJEJU_2400, A0A238UAI2)
  (S)-malate + a quinone = a quinol + oxaloacetate [RHEA:46012]

Sub-pathway: isocitrate from oxaloacetate
Step 1 of 2: citrate synthase (unknown stereospecificity) (EC 2.3.3.16); citrate (Si)-synthase (EC 2.3.3.1). Genes: gltA (TJEJU_3394, A0A238UEZ8)
  oxaloacetate + acetyl-CoA + H2O = citrate + CoA + H(+) [RHEA:16845]
Step 2 of 2: aconitate hydratase (EC 4.2.1.3). Genes: acnA (TJEJU_2502, A0A238UB29)
  citrate = D-threo-isocitrate [RHEA:10336]

Sub-pathway: succinate from succinyl-CoA (ligase route)
Step 1 of 1: succinate--CoA ligase (ADP-forming) (EC 6.2.1.5); succinate--CoA ligase (GDP-forming) (EC 6.2.1.4). Genes: sucD (TJEJU_2016, A0A238U953), sucC (TJEJU_3262, A0A238UCH5)
  succinate + ATP + CoA = succinyl-CoA + ADP + phosphate [RHEA:17661]
  GTP + succinate + CoA = succinyl-CoA + GDP + phosphate [RHEA:22120]

Pathway: tricarboxylic acid cycle (carbohydrate metabolism) in Tenacibaculum jejuense.
